L-threonine degradation via oxydo-reductase pathway in Alteribacter keqinensis

Class: Amino-acid degradation. Proteins placed by automatic annotation (unreviewed entries).

Sub-pathway: glycine from L-threonine
Step 1 of 2: L-threonine 3-dehydrogenase (EC 1.1.1.103). Genes: tdh (EBO34_06145, A0A3M7TXL1)
  L-threonine + NAD(+) = (2S)-2-amino-3-oxobutanoate + NADH + H(+) [RHEA:13161]
